Pancreatic cancer - Rhinolophus hipposideros (lesser horseshoe bat)
KEGG pathway rhii05212
Organism: Rhinolophus hipposideros (lesser horseshoe bat) (Eukaryotes > Animals > Mammals > Chiroptera)
Derived from the reference map by orthology, which does not show that the pathway is active here.
Only part of this genome's gene assignments is listed here.
Class: Human Diseases > Cancer: specific types

[Interactions and regulation (reference wiring, genes placed by orthology)]
Phosphatidylinositol-3,4,5-trisphosphate activates PIK3CA group (PIK3CA, PIK3CD, PIK3CB, PIK3R1, PIK3R2, LOC308500685), ARHGEF6 and AKT2/AKT3/AKT1.
ARHGEF6 activates RAC2.
RAC2 activates NFKB1/RELA.
AKT2/AKT3/AKT1 activates CHUK/IKBKB/IKBKG by phosphorylation.
AKT2/AKT3/AKT1 inhibits BAD and CASP9 by phosphorylation.
BAD inhibits BCL2L1.
CHUK/IKBKB/IKBKG activates NFKB1/RELA.
RALGDS activates RALA/RALB.
RALA/RALB activates PLD2/PLD1.
PLD2/PLD1 activates Phosphatidate.
EGFR activates JAK1.
EGFR acts indirectly on PIK3CA group.
PIK3CA group activates Phosphatidylinositol-3,4,5-trisphosphate.
AKT2/AKT3/AKT1 activates BCL2L1.
AKT2/AKT3/AKT1 acts indirectly on NFKB1/RELA.
AKT2/AKT3/AKT1 activates MTOR by phosphorylation.
MTOR activates RPS6KB1/RPS6KB2.
JAK1 activates STAT3 and STAT1 by phosphorylation.
CDK4/CDK6 binds CCND1.
TP53 has lost its interaction with GADD45G/GADD45B, BAX and BAK1.
The complex of CDK4/CDK6 + CCND1 phosphorylates RB1.
RB1 dissociates from E2F2.
BRCA2 binds RAD51.

[Genes]
PIK3CA (308489018): phosphatidylinositol-4,5-bisphosphate 3-kinase catalytic subunit alpha/beta/delta [K00922; EC 2.7.1.153]
PIK3CD (308501275): phosphatidylinositol-4,5-bisphosphate 3-kinase catalytic subunit alpha/beta/delta [K00922; EC 2.7.1.153]
PIK3CB (308507213): phosphatidylinositol-4,5-bisphosphate 3-kinase catalytic subunit alpha/beta/delta [K00922; EC 2.7.1.153]
PLD2 (308488179): phospholipase D1/2 [K01115; EC 3.1.4.4]
PLD1 (308507597): phospholipase D1/2 [K01115; EC 3.1.4.4]
CDK4 (308502524): cyclin-dependent kinase 4 [K02089; EC 2.7.11.22]
CDK6 (308510648): cyclin-dependent kinase 6 [K02091; EC 2.7.11.22]
BAD (308504277): Bcl-2-antagonist of cell death [K02158]
BAX (308489750): apoptosis regulator BAX [K02159]
NFKB1 (308496654): nuclear factor NF-kappa-B p105 subunit [K02580]
PIK3R1 (308499960): phosphoinositide-3-kinase regulatory subunit alpha/beta/delta [K02649]
LOC308500685 (308500685): phosphoinositide-3-kinase regulatory subunit alpha/beta/delta [K02649]
PIK3R2 (308509166): phosphoinositide-3-kinase regulatory subunit alpha/beta/delta [K02649]
EGFR (308510177): epidermal growth factor receptor [K04361; EC 2.7.10.1]
RAF1 (308507257): RAF proto-oncogene serine/threonine-protein kinase [K04366; EC 2.7.11.1]
MAPK1 (308492400): mitogen-activated protein kinase 1/3 [K04371; EC 2.7.11.24]
MAPK3 (308493891): mitogen-activated protein kinase 1/3 [K04371; EC 2.7.11.24]
LOC308490717 (308490717): cell division control protein 42 [K04393]
CDC42 (308501025): cell division control protein 42 [K04393]
CASP9 (308501295): caspase 9 [K04399; EC 3.4.22.62]
GADD45G (308505173): growth arrest and DNA-damage-inducible protein [K04402]
GADD45B (308509213): growth arrest and DNA-damage-inducible protein [K04402]
MAPK9 (308491899): mitogen-activated protein kinase 8/9/10 (c-Jun N-terminal kinase) [K04440; EC 2.7.11.24]
MAPK10 (308493796): mitogen-activated protein kinase 8/9/10 (c-Jun N-terminal kinase) [K04440; EC 2.7.11.24]
MAPK8 (308508380): mitogen-activated protein kinase 8/9/10 (c-Jun N-terminal kinase) [K04440; EC 2.7.11.24]
TP53 (308489091): tumor protein p53 [K04451]
AKT2 (308490466): RAC serine/threonine-protein kinase [K04456; EC 2.7.11.1]
AKT3 (308493304): RAC serine/threonine-protein kinase [K04456; EC 2.7.11.1]
AKT1 (308497689): RAC serine/threonine-protein kinase [K04456; EC 2.7.11.1]
CHUK (308507894): inhibitor of nuclear factor kappa-B kinase subunit alpha [K04467; EC 2.7.11.10]
RAD51 (308498310): DNA repair protein RAD51 [K04482]
SMAD2 (308510009): mothers against decapentaplegic homolog 2 [K04500]
CCND1 (308504223): G1/S-specific cyclin-D1 [K04503]
BCL2L1 (308490939): Bcl-2-like 1 (apoptosis regulator Bcl-X) [K04570]
RPS6KB1 (308488818): ribosomal protein S6 kinase beta [K04688; EC 2.7.11.1]
RPS6KB2 (308504370): ribosomal protein S6 kinase beta [K04688; EC 2.7.11.1]
STAT3 (308488292): signal transducer and activator of transcription 3 [K04692]
RELA (308504232): transcription factor p65 [K04735]
ARHGEF6 (308495525): Rho guanine nucleotide exchange factor 6 [K05729]
RB1 (308496980): retinoblastoma-associated protein [K06618]
MTOR (308501156): serine/threonine-protein kinase mTOR [K07203; EC 2.7.11.1]
IKBKB (308497013): inhibitor of nuclear factor kappa-B kinase subunit beta [K07209; EC 2.7.11.10]
IKBKG (308495469): inhibitor of nuclear factor kappa-B kinase subunit gamma [K07210]
RALA (308510356): Ras-related protein Ral-A [K07834]
RALB (308498856): Ras-related protein Ral-B [K07835]
RAC2 (308502058): Ras-related C3 botulinum toxin substrate 2 [K07860]
RALGDS (308505144): ral guanine nucleotide dissociation stimulator [K08732]
BRCA2 (308496430): breast cancer 2 susceptibility protein [K08775]
ARAF (308494660): A-Raf proto-oncogene serine/threonine-protein kinase [K08845; EC 2.7.11.1]
E2F2 (308500736): transcription factor E2F2 [K09389]
JAK1 (308500692): Janus kinase 1 [K11217; EC 2.7.10.2]
STAT1 (308499117): signal transducer and activator of transcription 1 [K11220]
TGFB1 (308490146): transforming growth factor beta-1 [K13375]
TGFB2 (308493298): transforming growth factor beta-2 [K13376]
TGFB3 (308497375): transforming growth factor beta-3 [K13377]
BAK1 (308496178): Bcl-2 homologous antagonist/killer [K14021]
SMAD3 (308497140): mothers against decapentaplegic homolog 3 [K23605]
